Organism: Hasllibacter halocynthiae. Proteins placed by automatic annotation (unreviewed entries).

Member: tRNA (guanine(46)-N(7))-methyltransferase (EC 2.1.1.33). Genes: trmB (BCF33_1498, A0A2T0X147)
  guanosine(46) in tRNA + S-adenosyl-L-methionine = N(7)-methylguanosine(46) in tRNA + S-adenosyl-L-homocysteine [RHEA:42708]

Pathway: N(7)-methylguanine-tRNA biosynthesis (trna modification) in Hasllibacter halocynthiae.
